Nitrate reduction (assimilation) in Aliivibrio fischeri ES114

Class: Nitrogen metabolism. Proteins placed by automatic annotation (unreviewed entries).

Other members. Genes: nirB (VF_0776, Q5E6S5)
